Type III secretion system in Ideonella dechloratans CCUG 30977

Genome GCF_021049305.1 (Betaproteobacteria); 5 of 37 orthologous groups present.

- MltE, Lytic murein transglycosylase or regulatory protein (may contain LysM/invasin domain), includes type III secretion system proteins IagB/IpgF/YsaH (COG0741): LRM40_RS06140 (WP_231067750.1, 308 aa), LRM40_RS08430 (WP_151123909.1, 246 aa), LRM40_RS14030 (WP_151122035.1, 213 aa), LRM40_RS15050 (WP_151123947.1, 675 aa)
- SctL, Flagellar biosynthesis/Type III secretion system stator protein FliH/YscL/OrgB/HrpE, SctL family (COG1317): LRM40_RS13045 (WP_151125927.1, 266 aa)
- SctN, Flagellar biosynthesis/Type III secretion system ATPase FliI/YscN/InvC/EscN, SctN family (COG1157): LRM40_RS13040 (WP_151125926.1, 472 aa)
- SctQ, Flagellar biosynthesis/Type III secretion system protein FliN/YscQ/SpaO/HrcQ, SctQ family (COG1886): LRM40_RS13015 (WP_022982812.1, 149 aa)
- YopM, Type III secretion system effector YopM, contains leucine-rich repeats (COG4886): LRM40_RS21460 (WP_151125205.1, 436 aa)
Not found in this genome: FlgN (COG3418), LcrH (COG6021), LcrQ (COG6030), SctA (COG6009), SctB (COG6010), SctD (COG6011), SctE (COG5613), SctF (COG6012), SctG (COG3126), SctI (COG6013), SctJ (COG4669), SctK (COG6014), SctO (COG6015), SctP (COG6016), SctR (COG4790), SctS (COG4794), SctT (COG4791), SctU (COG4792), SctV (COG4789), SctW (COG6017), SycN (COG6023), TyeA (COG6024), YlqH (COG2257), YopE (COG6025), YopH (COG5599), YopP (COG6026), YopR (COG6028), YopT (COG6029), YscB (COG6020), YscE (COG6019), YscG (COG6018), YscX (COG6022)
